Organism: Sphingomonas jatrophae. Proteins placed by automatic annotation (unreviewed entries).

Sub-pathway: D-ribose 5-phosphate from D-ribulose 5-phosphate (non-oxidative stage)
Step 1 of 1: ribose-5-phosphate isomerase (EC 5.3.1.6). Genes: rpiA (SAMN05192580_1241, A0A1I6K1Z3)
  aldehydo-D-ribose 5-phosphate = D-ribulose 5-phosphate [RHEA:14657]

Sub-pathway: D-glyceraldehyde 3-phosphate and beta-D-fructose 6-phosphate from D-ribose 5-phosphate and D-xylulose 5-phosphate (non-oxidative stage)
Step 2 of 3: transaldolase (EC 2.2.1.2). Genes: tal (SAMN05192580_0271, A0A1I6JH65), tal (SAMN05192580_1239, A0A1I6K1W9)
  D-sedoheptulose 7-phosphate + D-glyceraldehyde 3-phosphate = D-erythrose 4-phosphate + beta-D-fructose 6-phosphate [RHEA:17053]

Sub-pathway: D-ribulose 5-phosphate from D-glucose 6-phosphate (oxidative stage)
Step 1 of 3: glucose-6-phosphate dehydrogenase (NADP(+)) (EC 1.1.1.49); glucose-6-phosphate dehydrogenase [NAD(P)(+)] (EC 1.1.1.363). Genes: zwf (SAMN05192580_0995, A0A1I6JWP9), zwf (SAMN05192580_1235, A0A1I6K1X9)
  D-glucose 6-phosphate + NADP(+) = 6-phospho-D-glucono-1,5-lactone + NADPH + H(+) [RHEA:15841]
Step 2 of 3: 6-phosphogluconolactonase (EC 3.1.1.31). Genes: pgl (SAMN05192580_0996, A0A1I6JWF7)
  6-phospho-D-glucono-1,5-lactone + H2O = 6-phospho-D-gluconate + H(+) [RHEA:12556]

Not placed at a step:
Other members. Genes: SAMN05192580_1238 (A0A1I6K245)

Pathway: pentose phosphate pathway (carbohydrate degradation) in Sphingomonas jatrophae.
